Organism: Ligilactobacillus salitolerans. Proteins placed by automatic annotation (unreviewed entries).

Member: tRNA (guanine(46)-N(7))-methyltransferase (EC 2.1.1.33). Genes: trmB (LFYK43_09360, A0A401ISJ5)
  guanosine(46) in tRNA + S-adenosyl-L-methionine = N(7)-methylguanosine(46) in tRNA + S-adenosyl-L-homocysteine [RHEA:42708]

Pathway: N(7)-methylguanine-tRNA biosynthesis (trna modification) in Ligilactobacillus salitolerans.
